Fatty acid beta-oxidation in Natrinema salaciae

Class: Lipid metabolism. Proteins placed by automatic annotation (unreviewed entries).

Other members. Genes: SAMN04489841_1684 (A0A1H9FVZ0), SAMN04489841_4554 (A0A1H9S236)
